MapMan bin: Cell wall organisation > cell wall proteins > hydroxyproline-rich glycoprotein activities > extensin activities > extensin glycosylation > alpha-1,3-arabinofuranosyltransferase (ExAD)
Species: Oryza sativa Japonica Group
Database: MapMan bin assignment (MapMan store resource 541)
Identifier: 21.4.1.3.3.5
Parent bin: Cell wall organisation > cell wall proteins > hydroxyproline-rich glycoprotein activities > extensin activities > extensin glycosylation

Genes assigned to this bin (1):
- LOC4331790 (probable glucuronoxylan glucuronosyltransferase F8H)
